AGORA2 Moraxella bovoculi 22581: genome-scale metabolic model of Moraxella bovoculi 22581 (version 2.01)
AGORA2 reconstructs the metabolism of human-associated microbes: drafts from KBase/ModelSEED refined with the DEMETER pipeline (Heinken et al. 2023, PMID 36658342).

The model has 1135 reactions, 1070 metabolites and 479 genes. Metabolites by compartment: cytoplasm 876, extracellular 97, periplasm 97.
Reactions are grouped by the subsystem they have in other AGORA2 strains.

Subsystems (reactions, genes):
- Transport, periplasmatic: 199, 0
- Glycerophospholipid metabolism: 163, 15
- Fatty acid synthesis: 126, 11
- Exchange/demand reaction: 105, 107
- Nucleotide interconversion: 41, 20
- Valine, leucine, and isoleucine metabolism: 30, 22
- Lipopolysaccharide biosynthesis: 30, 11
- Glycolysis/gluconeogenesis: 22, 19
- Folate metabolism: 21, 14
- Cell wall biosynthesis: 21, 14
- Peptide metabolism: 18, 4
- Ubiquinone and other terpenoid-quinone biosynthesis: 16, 5
- Citric acid cycle: 16, 13
- Methionine and cysteine metabolism: 15, 12
- Glycine, serine, alanine, and threonine metabolism: 15, 16
- Terpenoid backbone biosynthesis: 14, 8
- Arginine and proline metabolism: 12, 9
- Pyruvate metabolism: 12, 15
- NAD metabolism: 12, 9
- Purine synthesis: 11, 10
- Vitamin B2 metabolism: 11, 10
- Vitamin B12 metabolism: 10, 3
- CoA synthesis: 10, 7
- Histidine metabolism: 10, 12
- Phenylalanine metabolism: 10, 10
- Vitamin B6 metabolism: 9, 7
- Glutamate metabolism: 9, 8
- Tryptophan metabolism: 9, 9
- Pyrimidine synthesis: 9, 17
- Respiration: 9, 6
- Pentose phosphate pathway: 9, 7
- Fatty acid oxidation: 8, 5
- Lysine metabolism: 8, 7
- Propanoate metabolism: 7, 9
- Thiamine metabolism: 7, 5
- Heme synthesis: 7, 6
- Pyrimidine catabolism: 7, 3
- Alanine and aspartate metabolism: 6, 7
- Butanoate metabolism: 5, 5
- Urea cycle: 5, 4
- Biotin metabolism: 5, 6
- Glutathione metabolism: 5, 8
- Aminosugar metabolism: 5, 5
- Nucleotide salvage pathway: 4, 3
- Fructose and mannose metabolism: 4, 3
- Purine catabolism: 3, 4
- Beta-alanine metabolism: 3, 3
- Tetrahydrobiopterin metabolism: 3, 2
- Cholesterol metabolism: 3, 2
- Glyoxylate and dicarboxylate metabolism: 3, 5
- Inositol phosphate metabolism: 3, 1
- Tyrosine metabolism: 3, 4
- ROS detoxification: 3, 5
- Sulfur metabolism: 3, 3
- Benzoate degradation: 2, 2
- Pentose and glucuronate interconversions: 2, 2
- Nucleotide sugar metabolism: 2, 1
- Galactose metabolism: 2, 2
- tRNA Charging: 2, 2
- Others: 2, 2
- Unassigned: 2, 1
- Carbon fixation pathways in prokaryotes: 1, 2
- Aminobenzoate degradation: 1, 1
- Miscellaneous: 1, 1
- Biosynthesis of siderophore group nonribosomal peptides: 1, 2
- Oxidative phosphorylation: 1, 2
- Drug metabolism: 1, 0
- Reactions with no subsystem: 1, 0